Protein glycosylation in Nocardioides szechwanensis

Class: Protein modification. Proteins placed by automatic annotation (unreviewed entries).

Other members. Genes: SAMN05192576_1709 (A0A1G9ZF05)
